# Cationic antimicrobial peptide (CAMP) resistance - Phocoenobacter skyensis
KEGG pathway psky01503
Organism: Phocoenobacter skyensis (Prokaryotes > Bacteria > other Gammaproteobacteria > Phocoenobacter)
Derived from the reference map by orthology, which does not show that the pathway is active here.
Class: Human Diseases > Drug resistance: antimicrobial

[Interactions and regulation (reference wiring, genes placed by orthology)]
* A6B44_05920 [sapA] binds A6B44_05915 [sapB].
* A6B44_05905 [sapD] binds A6B44_05915 [sapB].
* A6B44_08125 [sapF] binds A6B44_05910 [sapC].
* A6B44_04590 [cpxR] induces expression of A6B44_07470 [amiABC]/A6B44_07625 [amiABC] and A6B44_10695 [dsbA].
* A6B44_02870 [acrA] binds A6B44_02875 [acrB].
* The complex of A6B44_02870 [acrA] + A6B44_02875 [acrB] binds A6B44_08005 [tolC].
* A6B44_06120 [lpxA] activates KDO2-lipid A.

[Genes]
* A6B44_05920: peptide ABC transporter substrate-binding protein [K19226]
* A6B44_05915: peptide ABC transporter permease [K19227]
* A6B44_05910: peptide ABC transporter permease [K19228]
* A6B44_05905: peptide ABC transporter ATP-binding protein [K19229]
* A6B44_08125: peptide ABC transporter ATP-binding protein [K19230]
* A6B44_07660: hypothetical protein [K06079]
* A6B44_04590: hypothetical protein [K07662]
* A6B44_07470: hypothetical protein [K01448; EC 3.5.1.28]
* A6B44_07625: N-acetylmuramoyl-L-alanine amidase [K01448; EC 3.5.1.28]
* A6B44_10695: thiol:disulfide interchange protein [K03673; EC 1.8.4.15]
* A6B44_02870: efflux transporter periplasmic adaptor subunit [K03585]
* A6B44_02875: transporter [K18138]
* A6B44_08005: hypothetical protein [K12340]
* A6B44_06120: acyl-[acyl-carrier-protein]--UDP-N-acetylglucosamine O-acyltransferase [K00677; EC 2.3.1.129]
